Pathway: Toluene degradation - Rosistilla carotiformis
KEGG pathway rcf00623
Organism: Rosistilla carotiformis (Prokaryotes > Bacteria > Planctomycetota > Rosistilla)
Derived from the reference map by orthology, which does not show that the pathway is active here.
Only part of this genome's gene assignments is listed here.
Class: Metabolism > Xenobiotics biodegradation and metabolism

Reactions
  3-Chloro-2-methyldienelactone => 3-Chloro-2-methylmaleylacetate. 3-Chloro-2-methyldienelactone + H2O <=> 3-Chloro-2-methylmaleylacetate (R09220, EC 3.1.1.45). Catalysed by carboxymethylenebutenolidase: clcD (Poly24_39970).
  2-Chloro-5-methyl-cis-dienelactone => 2-Chloro-5-methylmaleylacetate. 2-Chloro-5-methyl-cis-dienelactone + H2O <=> 2-Chloro-5-methylmaleylacetate (R09222, EC 3.1.1.45). Catalysed by carboxymethylenebutenolidase: clcD.
